Pyrimidine synthesis in Morganella morganii FDAARGOS 63
Subsystem of AGORA2 Morganella morganii FDAARGOS 63, a genome-scale metabolic model of Morganella morganii FDAARGOS 63, version 2.01. It holds 23 reactions and 19 genes.
Reactions are grouped by the subsystem they have in other AGORA2 strains.

reaction | equation | compartment | EC | gene rule | PMID
Carbamoyl-Phosphate Synthase (Glutamine-Hydrolysing) | 2 ATP + L-glutamine + H2O + Bicarbonate → 2 ADP + Carbamoyl phosphate + L-glutamate + 2 H+ + phosphate | cytoplasm | 6.3.5.5 | Morganella_morganii_FDAARGOS_63__.RAST.CDS.1556 and Morganella_morganii_FDAARGOS_63__.RAST.CDS.1555 | -
aspartate carbamoyltransferase | L-aspartate + Carbamoyl phosphate → N-Carbamoyl-L-aspartate + H+ + phosphate | cytoplasm | 2.1.3.2 | Morganella_morganii_FDAARGOS_63__.RAST.CDS.690 or Morganella_morganii_FDAARGOS_63__.RAST.CDS.691 | -
Dihydroorotase | (S)-dihydroorotate + H2O ⇌ N-Carbamoyl-L-aspartate + H+ | cytoplasm | 3.5.2.3 | Morganella_morganii_FDAARGOS_63__.RAST.CDS.2547 | -
CTP Synthase (Glutamine) | ATP + L-glutamine + H2O + UTP → ADP + CTP + L-glutamate + 2 H+ + phosphate | cytoplasm | 6.3.4.2 | Morganella_morganii_FDAARGOS_63__.RAST.CDS.1885 | -
dihydoorotic acid dehydrogenase (quinone8) | (S)-dihydroorotate + Ubiquinone-8 → Orotate + Ubiquinol-8 | cytoplasm | 1.3.5.2 | Morganella_morganii_FDAARGOS_63__.RAST.CDS.2311 | -
Orotidine-5-phosphate pyrophosphate phosphoribosyltransferase | Orotate + 5-Phospho-alpha-D-ribose 1-diphosphate → Orotidine 5-phosphate + Diphosphate | cytoplasm | 2.4.2.10 | Morganella_morganii_FDAARGOS_63__.RAST.CDS.1124 | -
Orotidine-5-Phosphate Decarboxylase | H+ + Orotidine 5-phosphate → CO2 + UMP | cytoplasm | 4.1.1.23 | Morganella_morganii_FDAARGOS_63__.RAST.CDS.3120 | -
dihydroorotic acid (menaquinone-8) | (S)-dihydroorotate + Menaquinone 8 → Menaquinol 8 + Orotate | cytoplasm | 1.3.5.2 | Morganella_morganii_FDAARGOS_63__.RAST.CDS.2311 | -
Uridine Kinase (ATP:Uridine) | ATP + Uridine → ADP + H+ + UMP | cytoplasm | 2.7.1.213, 2.7.1.48 | Morganella_morganii_FDAARGOS_63__.RAST.CDS.2213 | -
cytidine kinase (dCTP:Cytidine) | Cytidine + dCTP → CMP + dCDP + H+ | cytoplasm | 2.7.1.48 | Morganella_morganii_FDAARGOS_63__.RAST.CDS.2213 | -
cytidine kinase (dUTP:Cytidine) | Cytidine + dUTP → CMP + dUDP + H+ | cytoplasm | 2.7.1.48 | Morganella_morganii_FDAARGOS_63__.RAST.CDS.2213 | -
cytidine kinase (dATP:Cytidine) | Cytidine + dATP → CMP + dADP + H+ | cytoplasm | 2.7.1.48 | Morganella_morganii_FDAARGOS_63__.RAST.CDS.2213 | -
cytidine kinase (dGTP:Cytidine) | Cytidine + dGTP → CMP + dGDP + H+ | cytoplasm | 2.7.1.48 | Morganella_morganii_FDAARGOS_63__.RAST.CDS.2213 | -
cytidine kinase (dTTP:Cytidine) | Cytidine + dTTP → CMP + dTDP + H+ | cytoplasm | 2.7.1.48 | Morganella_morganii_FDAARGOS_63__.RAST.CDS.2213 | -
uridine kinase (GTP:Uridine) | GTP + Uridine → GDP + H+ + UMP | cytoplasm | 2.7.1.48 | Morganella_morganii_FDAARGOS_63__.RAST.CDS.2213 | -
uridine kinase (ITP:Uridine) | ITP(3-) + Uridine → H+ + IDP(3-) + UMP | cytoplasm | 2.7.1.48 | Morganella_morganii_FDAARGOS_63__.RAST.CDS.2213 | -
uridine kinase (UTP:Uridine) | Uridine + UTP → H+ + UDP + UMP | cytoplasm | 2.7.1.48 | Morganella_morganii_FDAARGOS_63__.RAST.CDS.2213 | -
uridine kinase (dCTP:Uridine) | dCTP + Uridine → dCDP + H+ + UMP | cytoplasm | 2.7.1.48 | Morganella_morganii_FDAARGOS_63__.RAST.CDS.2213 | -
uridine kinase (dUTP:Uridine) | dUTP + Uridine → dUDP + H+ + UMP | cytoplasm | 2.7.1.48 | Morganella_morganii_FDAARGOS_63__.RAST.CDS.2213 | -
uridine kinase (dATP:Uridine) | dATP + Uridine → dADP + H+ + UMP | cytoplasm | 2.7.1.48 | Morganella_morganii_FDAARGOS_63__.RAST.CDS.2213 | -
uridine kinase (dGTP:Uridine) | dGTP + Uridine → dGDP + H+ + UMP | cytoplasm | 2.7.1.48 | Morganella_morganii_FDAARGOS_63__.RAST.CDS.2213 | -
uridine kinase (dTTP:Uridine) | dTTP + Uridine → dTDP + H+ + UMP | cytoplasm | 2.7.1.48 | Morganella_morganii_FDAARGOS_63__.RAST.CDS.2213 | -
yUMP synthetase | alpha-D-Ribose 5-phosphate + uracil ⇌ H2O + Pseudouridine 5-phosphate | cytoplasm | 4.2.1.70 | (Morganella_morganii_FDAARGOS_63__.RAST.CDS.715 and Morganella_morganii_FDAARGOS_63__.RAST.CDS.3448) or (Morganella_morganii_FDAARGOS_63__.RAST.CDS.3555 and Morganella_morganii_FDAARGOS_63__.RAST.CDS.3134 and Morganella_morganii_FDAARGOS_63__.RAST.CDS.3586 and (Morganella_morganii_FDAARGOS_63__.RAST.CDS.1594 or Morganella_morganii_FDAARGOS_63__.RAST.CDS.3253) and Morganella_morganii_FDAARGOS_63__.RAST.CDS.2036 and Morganella_morganii_FDAARGOS_63__.RAST.CDS.3510) | -

Genes: Morganella_morganii_FDAARGOS_63__.RAST.CDS.690, Morganella_morganii_FDAARGOS_63__.RAST.CDS.691, Morganella_morganii_FDAARGOS_63__.RAST.CDS.1556, Morganella_morganii_FDAARGOS_63__.RAST.CDS.1555, Morganella_morganii_FDAARGOS_63__.RAST.CDS.1885, Morganella_morganii_FDAARGOS_63__.RAST.CDS.2311, Morganella_morganii_FDAARGOS_63__.RAST.CDS.2547, Morganella_morganii_FDAARGOS_63__.RAST.CDS.3120, Morganella_morganii_FDAARGOS_63__.RAST.CDS.1124, Morganella_morganii_FDAARGOS_63__.RAST.CDS.2213, Morganella_morganii_FDAARGOS_63__.RAST.CDS.715, Morganella_morganii_FDAARGOS_63__.RAST.CDS.3448, Morganella_morganii_FDAARGOS_63__.RAST.CDS.3555, Morganella_morganii_FDAARGOS_63__.RAST.CDS.3134, Morganella_morganii_FDAARGOS_63__.RAST.CDS.3586, Morganella_morganii_FDAARGOS_63__.RAST.CDS.1594, Morganella_morganii_FDAARGOS_63__.RAST.CDS.3253, Morganella_morganii_FDAARGOS_63__.RAST.CDS.2036, Morganella_morganii_FDAARGOS_63__.RAST.CDS.3510